Pathway: Alanine, aspartate and glutamate metabolism - Singulisphaera acidiphila
KEGG pathway saci00250
Organism: Singulisphaera acidiphila (Prokaryotes > Bacteria > Planctomycetota > Singulisphaera)
Derived from the reference map by orthology, which does not show that the pathway is active here.
Class: Metabolism > Amino acid metabolism

GABA (gamma-Aminobutyrate) shunt (module M00027, partly present)
1. L-Glutamate => 4-Aminobutanoate. Reaction R00261. No gene is listed for this step.
2. 4-Aminobutanoate <=> Succinate semialdehyde. 4-Aminobutanoate + 2-Oxoglutarate <=> Succinate semialdehyde + L-Glutamate (R01648, EC 2.6.1.19). Catalysed by 4-aminobutyrate aminotransferase: Sinac_6158.
3. Succinate semialdehyde => Succinate. Succinate semialdehyde + NAD+ + H2O <=> Succinate + NADH + H+ (R00713, EC 1.2.1.16). Catalysed by succinate-semialdehyde dehydrogenase / glutarate-semialdehyde dehydrogenase: Sinac_1922. Alternatively: Succinate semialdehyde + NADP+ + H2O <=> Succinate + NADPH + H+ (R00714, EC 1.2.1.16, 1.2.1.79). Catalysed by succinate-semialdehyde dehydrogenase / glutarate-semialdehyde dehydrogenase: Sinac_1922.

Further reactions
L-Glutamate <=> Ammonia + 2-Oxoglutarate. L-Glutamate + NAD+ + H2O <=> 2-Oxoglutarate + Ammonia + NADH + H+ (R00243, EC 1.4.1.3). Catalysed by glutamate dehydrogenase (NAD(P)+): Sinac_5264.
L-Glutamate <=> Ammonia + 2-Oxoglutarate. L-Glutamate + NADP+ + H2O <=> 2-Oxoglutarate + Ammonia + NADPH + H+ (R00248, EC 1.4.1.13, 1.4.1.3, 1.4.1.4). Catalysed by glutamate dehydrogenase (NAD(P)+): Sinac_5264; glutamate dehydrogenase (NADP+): Sinac_6822; glutamate synthase (NADPH) large chain: Sinac_4868; glutamate synthase (NADPH) small chain: Sinac_4867.
L-Glutamine + 2-Oxoglutarate => L-Glutamate. 2 L-Glutamate + NADP+ <=> L-Glutamine + 2-Oxoglutarate + NADPH + H+ (R00114, EC 1.4.1.13). Catalysed by glutamate synthase (NADPH) large chain: Sinac_4868; glutamate synthase (NADPH) small chain: Sinac_4867.
L-Glutamate => L-Glutamine. ATP + L-Glutamate + Ammonia <=> ADP + Orthophosphate + L-Glutamine (R00253, EC 6.3.1.2). Catalysed by glutamine synthetase: Sinac_0840, Sinac_4895, Sinac_6086.
L-Glutamine => Ammonia + L-Glutamate. L-Glutamine + H2O <=> L-Glutamate + Ammonia (R00256, EC 3.5.1.2, 6.3.5.5). Catalysed by carbamoyl-phosphate synthase large subunit: Sinac_0210, Sinac_7091; carbamoyl-phosphate synthase small subunit: Sinac_6803; phosphoribosylformylglycinamidine synthase subunit PurQ / glutaminase: Sinac_5421.
L-Glutamine => Carbamoyl phosphate. 2 ATP + L-Glutamine + HCO3- + H2O <=> 2 ADP + Orthophosphate + L-Glutamate + Carbamoyl phosphate (R00575, EC 6.3.5.5). Catalysed by carbamoyl-phosphate synthase large subunit: Sinac_0210, Sinac_7091; carbamoyl-phosphate synthase small subunit: Sinac_6803.
L-Glutamine => D-Glucosamine 6-phosphate. L-Glutamine + D-Fructose 6-phosphate <=> L-Glutamate + D-Glucosamine 6-phosphate (R00768, EC 2.6.1.16). Catalysed by glutamine---fructose-6-phosphate transaminase (isomerizing): Sinac_6373.
L-Glutamine => 5-Phosphoribosylamine. 5-Phosphoribosylamine + Diphosphate + L-Glutamate <=> L-Glutamine + 5-Phospho-alpha-D-ribose 1-diphosphate + H2O (R01072, EC 2.4.2.14). Catalysed by amidophosphoribosyltransferase: Sinac_2274.
(S)-1-Pyrroline-5-carboxylate <=> L-Glutamate. (S)-1-Pyrroline-5-carboxylate + NAD+ + 2 H2O <=> L-Glutamate + NADH + H+ (R00707, EC 1.2.1.88). Catalysed by RHH-type transcriptional regulator, proline utilization regulon repressor / proline dehydrogenase / delta 1-pyrroline-5-carboxylate dehydrogenase: Sinac_6659.
(S)-1-Pyrroline-5-carboxylate <=> L-Glutamate. (S)-1-Pyrroline-5-carboxylate + NADP+ + 2 H2O <=> L-Glutamate + NADPH + H+ (R00708, EC 1.2.1.88). Catalysed by RHH-type transcriptional regulator, proline utilization regulon repressor / proline dehydrogenase / delta 1-pyrroline-5-carboxylate dehydrogenase: Sinac_6659.
Pyruvate => L-Alanine. L-Alanine + NAD+ + H2O <=> Pyruvate + Ammonia + NADH + H+ (R00396, EC 1.4.1.1). Catalysed by alanine dehydrogenase: Sinac_5112.
L-Alanine => Pyruvate. L-Alanine + Glyoxylate <=> Pyruvate + Glycine (R00369, EC 2.6.1.44). Catalysed by alanine-glyoxylate transaminase / serine-glyoxylate transaminase / serine-pyruvate transaminase: Sinac_2608.
L-Aspartate <=> Oxaloacetate. L-Aspartate + 2-Oxoglutarate <=> Oxaloacetate + L-Glutamate (R00355, EC 2.6.1.1). Catalysed by aspartate aminotransferase: Sinac_1388.
L-Aspartate => Oxaloacetate. L-Aspartate + H2O + Oxygen <=> Oxaloacetate + Ammonia + Hydrogen peroxide (R00357, EC 1.4.3.16). Catalysed by L-aspartate oxidase: Sinac_6529.
L-Aspartate <=> L-Asparagine. ATP + L-Aspartate + L-Glutamine + H2O <=> AMP + Diphosphate + L-Asparagine + L-Glutamate (R00578, EC 6.3.5.4). Catalysed by asparagine synthase (glutamine-hydrolysing): Sinac_2659, Sinac_2476, Sinac_5187, Sinac_3906, Sinac_5465, Sinac_0268.
L-Aspartate => N6-(1,2-Dicarboxyethyl)-AMP. GTP + IMP + L-Aspartate <=> GDP + Orthophosphate + N6-(1,2-Dicarboxyethyl)-AMP (R01135, EC 6.3.4.4). Catalysed by adenylosuccinate synthase: Sinac_6804.
N6-(1,2-Dicarboxyethyl)-AMP => Fumarate. N6-(1,2-Dicarboxyethyl)-AMP <=> Fumarate + AMP (R01083, EC 4.3.2.2). Catalysed by adenylosuccinate lyase: Sinac_5263.
L-Aspartate => N-Carbamoyl-L-aspartate. Carbamoyl phosphate + L-Aspartate <=> Orthophosphate + N-Carbamoyl-L-aspartate (R01397, EC 2.1.3.2). Catalysed by aspartate carbamoyltransferase catalytic subunit: Sinac_3037.
L-Aspartate => N-(L-Arginino)succinate. ATP + L-Citrulline + L-Aspartate <=> AMP + Diphosphate + N-(L-Arginino)succinate (R01954, EC 6.3.4.5). Catalysed by argininosuccinate synthase: Sinac_5940.
N-(L-Arginino)succinate => Fumarate. N-(L-Arginino)succinate <=> Fumarate + L-Arginine (R01086, EC 4.3.2.1). Catalysed by argininosuccinate lyase: Sinac_0174.

Compounds on the reference map, across all species
Ammonia; Pyruvate; L-Glutamate; 2-Oxoglutarate; Oxaloacetate; L-Alanine; Succinate; L-Aspartate; L-Glutamine; Fumarate; L-Asparagine; Citrate; Carbamoyl phosphate; Succinate semialdehyde; 4-Aminobutanoate; D-Glucosamine 6-phosphate; D-Aspartate; N-Carbamoyl-L-aspartate; 2-Oxoglutaramate; N-Acetyl-L-aspartate; 2-Oxosuccinamate; 5-Phosphoribosylamine; N-(L-Arginino)succinate; N6-(1,2-Dicarboxyethyl)-AMP; (S)-1-Pyrroline-5-carboxylate; N-Acetylaspartylglutamate; beta-Citryl-L-glutamate; N-Acetylaspartylglutamylglutamate
